7,8-dihydroneopterin triphosphate biosynthesis in Mangrovibacterium marinum

Class: Cofactor biosynthesis. Proteins placed by automatic annotation (unreviewed entries).

Sub-pathway: 7,8-dihydroneopterin triphosphate from GTP
Step 1 of 1: GTP cyclohydrolase I (EC 3.5.4.16). Genes: folE (C8N47_1168, A0A2T5BYZ7), folE (C8N47_1037, A0A2T5C4G4)
  GTP + H2O = 7,8-dihydroneopterin 3'-triphosphate + formate + H(+) [RHEA:17473]
